# Vesicle trafficking > Golgi-ER retrograde trafficking > vesicle tethering > COG tethering complex > component COG3

Organism: Zea mays
Source: MapMan bin assignment (PLAZA 5.0)

Genes assigned to this bin (1):
- LOC103643245 (conserved oligomeric Golgi complex subunit 3)

Identifier: 22.2.3.1.3
Parent bin: Vesicle trafficking > Golgi-ER retrograde trafficking > vesicle tethering > COG tethering complex
